GMP biosynthesis in Fictibacillus aquaticus

Class: Purine metabolism. Proteins placed by automatic annotation (unreviewed entries).

Sub-pathway: GMP from XMP (L-Gln route)
Step 1 of 1: GMP synthase (glutamine-hydrolyzing) (EC 6.3.5.2). Genes: guaA (CGZ90_17580, A0A235F4Z5)
  XMP + L-glutamine + ATP + H2O = GMP + L-glutamate + AMP + diphosphate + 2 H(+) [RHEA:11680]
